beta-Lactam resistance - Pusillibacter faecalis
KEGG pathway pfaa01501
Organism: Pusillibacter faecalis (Prokaryotes > Bacteria > Clostridia > Pusillibacter)
Genes are placed on KEGG's reference pathway by orthology. The organism may not use every step.
Class: Human Diseases > Drug resistance: antimicrobial

Interactions and regulation (reference wiring, genes placed by orthology):
  Key: -> activation, -| inhibition, => induced expression, =| repressed expression, --- binding, -+- dissociation, ..> indirect effect, -/- lost interaction, ... state change.
  beta-Lactam antibiotics -| MM59RIKEN_24580 [mrcA]; MM59RIKEN_14370 [mrdA]
  beta-Lactam antibiotics -> MM59RIKEN_17990 [oppA] (indirect effect)
  beta-Lactam antibiotics -> MM59RIKEN_15540 [blaR1]/MM59RIKEN_33100 [blaR1]
  MM59RIKEN_15540 [blaR1]/MM59RIKEN_33100 [blaR1] -| MM59RIKEN_15550 [blaI]/MM59RIKEN_33090 [blaI]
  MM59RIKEN_17990 [oppA] -> MM59RIKEN_14510 [nagZ] (indirect effect)
  MM59RIKEN_14510 [nagZ] -| MM59RIKEN_15550 [blaI]/MM59RIKEN_33090 [blaI] (indirect effect)

Genes:
  MM59RIKEN_14510: beta-N-acetylhexosaminidase [K01207; EC 3.2.1.52]
  MM59RIKEN_17990: ABC transporter substrate-binding protein [K15580]
  MM59RIKEN_15540: hypothetical protein [K02172]
  MM59RIKEN_33100: hypothetical protein [K02172]
  MM59RIKEN_15550: penicillin-binding protein [K02171]
  MM59RIKEN_33090: hypothetical protein [K02171]
  MM59RIKEN_24580: penicillin-binding protein 1A [K05366; EC 2.4.99.28, 3.4.16.4]
  MM59RIKEN_14370: hypothetical protein [K05515; EC 3.4.16.4]
